Organism: Otus sunia. Proteins placed by automatic annotation (unreviewed entries).

Other members. Genes: ENSOSUG00000002040.1 (A0A8C8A9N9), ENSOSUG00000016318.1 (A0A8C8EG48)

Pathway: protein neddylation (protein modification) in Otus sunia.
